Prephenate biosynthesis in Thiorhodococcus minor

Class: Metabolic intermediate biosynthesis. Proteins placed by automatic annotation (unreviewed entries).

Sub-pathway: prephenate from chorismate
Step 1 of 1: chorismate mutase (EC 5.4.99.5); prephenate dehydratase (EC 4.2.1.51). Genes: pheA (G3446_17980, A0A6M0K1X9)
  chorismate = prephenate [RHEA:13897]
  prephenate + H(+) = 3-phenylpyruvate + CO2 + H2O [RHEA:21648]
